A KEGG organism pathway
Organism: Yersinia aleksiciae (Prokaryotes > Bacteria > Enterobacteria > Yersinia)
Genes are placed on KEGG's reference pathway by orthology. The organism may not use every step.

[Reactions]
L-Tyrosine <=> 3-(4-Hydroxyphenyl)pyruvate. L-Tyrosine + 2-Oxoglutarate <=> 3-(4-Hydroxyphenyl)pyruvate + L-Glutamate (R00734, EC 2.6.1.1, 2.6.1.57, 2.6.1.9). Catalysed by aspartate aminotransferase: ACZ76_16615; histidinol-phosphate aminotransferase: ACZ76_01845; aromatic-amino-acid transaminase: ACZ76_07190.
Succinate semialdehyde => Succinate. Succinate semialdehyde + NAD+ + H2O <=> Succinate + NADH + H+ (R00713, EC 1.2.1.16). Catalysed by succinate-semialdehyde dehydrogenase / glutarate-semialdehyde dehydrogenase: gabD (ACZ76_06835).
Succinate semialdehyde => Succinate. Succinate semialdehyde + NADP+ + H2O <=> Succinate + NADPH + H+ (R00714, EC 1.2.1.16, 1.2.1.79). Catalysed by succinate-semialdehyde dehydrogenase / glutarate-semialdehyde dehydrogenase: gabD.
3,4-Dihydroxyphenylethyleneglycol <=> 3,4-Dihydroxymandelaldehyde. 3,4-Dihydroxyphenylethyleneglycol + NAD+ <=> 3,4-Dihydroxymandelaldehyde + NADH + H+ (R04880, EC 1.1.1.1). Catalysed by S-(hydroxymethyl)glutathione dehydrogenase / alcohol dehydrogenase: ACZ76_02135.

The pathway described above: Tyrosine metabolism - Yersinia aleksiciae
KEGG pathway yak00350
Class: Metabolism > Amino acid metabolism
